Organism: Paenibacillus lentus. Proteins placed by automatic annotation (unreviewed entries).

Sub-pathway: 2-oxobutanoate from L-threonine
Step 1 of 1: threonine ammonia-lyase (EC 4.3.1.19). Genes: ilvA (EIM92_23195, A0A3Q8SF32)
  L-threonine = 2-oxobutanoate + NH4(+) [RHEA:22108]

Sub-pathway: 2-oxobutanoate from pyruvate
Step 1 of 3: (R)-citramalate synthase (EC 2.3.3.21). Genes: EIM92_19000 (A0A3Q8S652)
  pyruvate + acetyl-CoA + H2O = (3R)-citramalate + CoA + H(+) [RHEA:19045]

Sub-pathway: L-isoleucine from 2-oxobutanoate
Step 1 of 4: acetolactate synthase (EC 2.2.1.6). Genes: ilvB (EIM92_08085, A0A3S8RSS5), ilvB (EIM92_20330, A0A3S8RZC9), ilvN (EIM92_20325, A0A3S8S1P1)
  2 pyruvate + H(+) = (2S)-2-acetolactate + CO2 [RHEA:25249]
Step 2 of 4: ketol-acid reductoisomerase (NADP(+)) (EC 1.1.1.86); ketol-acid reductoisomerase [NAD(P)(+)] (EC 1.1.1.383). Genes: ilvC (EIM92_20320, A0A3S8RZA1)
  (2R)-2,3-dihydroxy-3-methylbutanoate + NADP(+) = (2S)-2-acetolactate + NADPH + H(+) [RHEA:22068]
  (2R,3R)-2,3-dihydroxy-3-methylpentanoate + NADP(+) = (S)-2-ethyl-2-hydroxy-3-oxobutanoate + NADPH + H(+) [RHEA:13493]
Step 3 of 4: dihydroxy-acid dehydratase (EC 4.2.1.9). Genes: ilvD (EIM92_10820, A0A3S8RUW8)
  (2R,3R)-2,3-dihydroxy-3-methylpentanoate = (S)-3-methyl-2-oxopentanoate + H2O [RHEA:27694]
  (2R)-2,3-dihydroxy-3-methylbutanoate = 3-methyl-2-oxobutanoate + H2O [RHEA:24809]
Step 4 of 4: branched-chain-amino-acid transaminase (EC 2.6.1.42). Genes: EIM92_14805 (A0A3Q8S5C5)
  L-leucine + 2-oxoglutarate = 4-methyl-2-oxopentanoate + L-glutamate [RHEA:18321]
  L-valine + 2-oxoglutarate = 3-methyl-2-oxobutanoate + L-glutamate [RHEA:24813]
  L-isoleucine + 2-oxoglutarate = (S)-3-methyl-2-oxopentanoate + L-glutamate [RHEA:24801]
Step 4 of 4: branched-chain-amino-acid transaminase (EC 2.6.1.42). Genes: ilvE (EIM92_10315, A0A3S8RUP8)
  L-isoleucine + 2-oxoglutarate = (S)-3-methyl-2-oxopentanoate + L-glutamate [RHEA:24801]
  L-leucine + 2-oxoglutarate = 4-methyl-2-oxopentanoate + L-glutamate [RHEA:18321]
  L-valine + 2-oxoglutarate = 3-methyl-2-oxobutanoate + L-glutamate [RHEA:24813]

Pathway: L-isoleucine biosynthesis (amino-acid biosynthesis) in Paenibacillus lentus.
